Organism: Miscanthus sinensis
Source: MapMan bin assignment (PLAZA 5.0)

Genes assigned to this bin (6):
Misin01G179400, Misin01G518800, Misin02G176900, Misin02G492700, Misin05G274200, Misin06G259400

MapMan bin: Chromatin organisation > DNA methylation > RNA-directed DNA methylation (RdDM) pathway > non-canonical RdDM pathway > protein factor (NERD)
Identifier: 12.5.1.15.1
Parent bin: Chromatin organisation > DNA methylation > RNA-directed DNA methylation (RdDM) pathway > non-canonical RdDM pathway
